Organism: Photobacterium marinum. Proteins placed by automatic annotation (unreviewed entries).

Sub-pathway: formate from pyruvate
Step 1 of 1: formate C-acetyltransferase (EC 2.3.1.54). Genes: C942_02183 (L8JBL9), C942_04184 (L8JCC7)
  formate + acetyl-CoA = pyruvate + CoA [RHEA:11844]

Pathway: pyruvate fermentation (fermentation) in Photobacterium marinum.
